Aromatic Acid Breakdown in Maricaulis maris MCS10
Subsystem of EMBL GEMs Maricaulis maris MCS10, a genome-scale metabolic model of Maricaulis maris MCS10. It holds 3 reactions and 2 genes.
The model file names no subsystems; reactions are grouped by the subsystem or pathway that their identifiers have in BiGG, VMH, KEGG or MetaCyc, so a group may be only a fragment of its pathway.

reaction | equation | compartment | EC | gene rule | PMID
3HOXPACt2pp: HPA permease | H+ [periplasm] + 3 Hydroxyphenylacetic acid [periplasm] => H+ [cytosol] + 3 Hydroxyphenylacetic acid [cytosol] | several | - | WP_011643545.1 | -
3HPAOX: HPA monooxygenase | H+ + Nicotinamide adenine dinucleotide - reduced + O2 + 3 Hydroxyphenylacetic acid => H2O + Nicotinamide adenine dinucleotide + 3-4-Dihydroxyphenylacetate | cytosol | 1.14.14.9 | - | -
PACt1: Phenylacetic acid transport via outer membrane porin | Phenylacetic acid [extracellular space] <=> Phenylacetic acid [periplasm] | several | - | WP_011643214.1 | -